Organism: Nestor notabilis. Proteins placed by automatic annotation (unreviewed entries).

Sub-pathway: L-ornithine and urea from L-arginine
Step 1 of 1: arginase (EC 3.5.3.1). Genes: N333_09414 (A0A091SD82)
  L-arginine + H2O = urea + L-ornithine [RHEA:20569]

Pathway: urea cycle (nitrogen metabolism) in Nestor notabilis.
